MapMan bin: Protein biosynthesis > translation elongation > eEF5 poly-P/G elongation factor activity > poly-P/G elongation factor (eEF5/eIF5A)
Species: Malus domestica
Database: MapMan bin assignment (PLAZA 5.0)
Identifier: 17.5.3.1
Parent bin: Protein biosynthesis > translation elongation > eEF5 poly-P/G elongation factor activity

Genes assigned to this bin (4):
MD02G1008000, MD15G1152300, MD13G1067300, MD16G1066400
